Inositol phosphate metabolism in Loktanella vestfoldensis SMR4r
Subsystem of AGORA2 Loktanella vestfoldensis SMR4r, a genome-scale metabolic model of Loktanella vestfoldensis SMR4r, version 2.01. It holds 10 reactions and 13 genes.
Reactions are grouped by the subsystem they have in other AGORA2 strains.

reaction | equation | compartment | EC | gene rule | PMID
MI1PP: Myo-Inositol 1-Phosphatase | H2O + 1D-myo-inositol 1-phosphate(2-) → myo-inositol + phosphate | cytoplasm | 3.1.3.25 | LOKVESSMR4R_RS13130 or LOKVESSMR4R_RS12675 | -
INS2D: inositol 2 dehydrogenase | myo-inositol + NAD+ → 2-Inosose + H+ + NADH | cytoplasm | 1.1.1.18 | LOKVESSMR4R_RS03020 or LOKVESSMR4R_RS12955 or LOKVESSMR4R_RS03030 or LOKVESSMR4R_RS15255 | -
2INSD: 2-Inosose dehydratase | 2-Inosose → D-2,3-Diketo 4-deoxy-epi-inositol + H2O | cytoplasm | 4.2.1.44 | LOKVESSMR4R_RS03025 or LOKVESSMR4R_RS12965 | -
DKDID: D-2,3-Diketo 4-deoxy-epi-inositol dehydratase | D-2,3-Diketo 4-deoxy-epi-inositol + H2O → 2-deoxy-5-keto-D-gluconic acid + H+ | cytoplasm | 3.7.1 | LOKVESSMR4R_RS03035 | -
5DGCLURI: 5-deoxy-glucuronate isomerase (EC 5.3.1.-) | 5-Deoxy glucuronic acid ⇌ 2-deoxy-5-keto-D-gluconic acid | cytoplasm | 5.3.1.30 | LOKVESSMR4R_RS02995 or LOKVESSMR4R_RS03045 | -
D5KGK: 2-Deoxy-5-Keto-D-gluconate kinase | ATP + 2-deoxy-5-keto-D-gluconic acid → ADP + 6-phosphonato-5-dehydro-2-deoxy-D-gluconate(3-) + H+ | cytoplasm | 2.7.1.92 | LOKVESSMR4R_RS03040 and (LOKVESSMR4R_RS02995 or LOKVESSMR4R_RS03045) | -
D5KGPA: 2-Deoxy-5-keto-D-gluconate 6-phosphate aldolase | 6-phosphonato-5-dehydro-2-deoxy-D-gluconate(3-) → Dihydroxyacetone phosphate + 3-oxopropanoate | cytoplasm | 4.1.2.29 | LOKVESSMR4R_RS03050 | -
DKDID2: D-2,3-Dikety 4-deoxy-epi-inisitol dehydratase | D-2,3-Diketo 4-deoxy-epi-inositol + H2O → 5-Deoxy glucuronic acid + H+ | cytoplasm | 3.7.1.22 | LOKVESSMR4R_RS03035 | -
MI3PP: Myo-Inositol 3-Phosphatase | H2O + 1D-myo-inositol 3-phosphate(2-) → myo-inositol + phosphate | cytoplasm | 3.1.3.25 | LOKVESSMR4R_RS13130 or LOKVESSMR4R_RS12675 | -
MI4PP: Myo-Inositol 4-Phosphatase | H2O + 1D-myo-inositol 4-phosphate(2-) → myo-inositol + phosphate | cytoplasm | 3.1.3.25 | LOKVESSMR4R_RS13130 or LOKVESSMR4R_RS12675 | -

Genes: LOKVESSMR4R_RS03025, LOKVESSMR4R_RS12965, LOKVESSMR4R_RS02995, LOKVESSMR4R_RS03045, LOKVESSMR4R_RS03040, LOKVESSMR4R_RS03050, LOKVESSMR4R_RS03035, LOKVESSMR4R_RS03020, LOKVESSMR4R_RS12955, LOKVESSMR4R_RS03030, LOKVESSMR4R_RS15255, LOKVESSMR4R_RS13130, LOKVESSMR4R_RS12675